One subsystem of Haecon_GEMv0.0 (haecon-GEM), a genome-scale metabolic model of Haemonchus contortus: 19 reactions and 15 genes.

- chylomicron -> chylomicron remnant + 77243 TAG-chylomicron pool in the extracellular. MAR00001 (EC 3.1.1.34, 3.1.1.23), encoded by V3C99_016068 or V3C99_017256. PMID 3942763, 1279089, 5057882, 8728311, 16200213.
- 1,2-diacylglycerol-chylomicron pool + H2O -> 1-acylglycerol-chylomicron pool + fatty acid-chylomicron pool in the extracellular. 1,2-diacyl-sn-glycerol acylhydrolase (EC 3.1.1.3), encoded by V3C99_000186 or V3C99_000993 or V3C99_012787 or V3C99_014168 or V3C99_017615 or V3C99_017770. PMID 11040182, 1379598, 11812220, 15224187.
- 1-acylglycerol-chylomicron pool + H2O -> glycerol + fatty acid-chylomicron pool in the cytosol. 1-acylglycerol acylhydrolase (EC 3.1.1.23), encoded by V3C99_016068. PMID 2318975, 15272052, 8526865, 889853, 9341166.
- FAD + sn-glycerol-3-phosphate -> DHAP + FADH2 in the mitochondria. sn-Glycerol-3-phosphate:(acceptor) 2-oxidoreductase (EC 1.1.5.3), encoded by V3C99_003658. PMID 11955283, 2115809, 2923620, 3338458, 340460, 8401296, 8549872, 8579375, 9171333, 9244403, 9559543, 7821823, 8687421, 8163052.
- 1,2-diacylglycerol-LD-PI pool + H2O -> 1-acylglycerol-LD-PI pool + H+ + fatty acid pool in the cytosol. 1,2-diacyl-sn-glycerol acylhydrolase (EC 3.1.1.3), encoded by V3C99_000186 or V3C99_000993 or V3C99_012787 or V3C99_014168 or V3C99_017615 or V3C99_017770. PMID 11812220, 15224187.
- 1-acylglycerol-LD-PI pool + H2O -> glycerol + H+ + fatty acid pool in the cytosol. 1-acylglycerol acylhydrolase (EC 3.1.1.23), encoded by V3C99_016068. PMID 15272052, 8526865, 889853, 9341166.
- 1,2-diacylglycerol-LD-PC pool + H2O -> 1-acylglycerol-LD-PC pool + H+ + fatty acid pool in the cytosol. 1,2-diacyl-sn-glycerol acylhydrolase (EC 3.1.1.3), encoded by V3C99_000186 or V3C99_000993 or V3C99_012787 or V3C99_014168 or V3C99_017615 or V3C99_017770. PMID 11812220, 15224187.
- 1-acylglycerol-LD-PC pool + H2O -> glycerol + H+ + fatty acid pool in the cytosol. 1-acylglycerol acylhydrolase (EC 3.1.1.23), encoded by V3C99_016068. PMID 15272052, 8526865, 889853, 9341166.
- 1,2-diacylglycerol-LD-PE pool + H2O -> 1-acylglycerol-LD-PE pool + H+ + fatty acid pool in the cytosol. 1,2-diacyl-sn-glycerol acylhydrolase (EC 3.1.1.3), encoded by V3C99_000186 or V3C99_000993 or V3C99_012787 or V3C99_014168 or V3C99_017615 or V3C99_017770. PMID 11812220, 15224187.
- 1-acylglycerol-LD-PE pool + H2O -> glycerol + H+ + fatty acid pool in the cytosol. 1-acylglycerol acylhydrolase (EC 3.1.1.23), encoded by V3C99_016068. PMID 15272052, 8526865, 889853, 9341166.
- 1,2-diacylglycerol-LD-PS pool + H2O -> 1-acylglycerol-LD-PS pool + H+ + fatty acid pool in the cytosol. 1,2-diacyl-sn-glycerol acylhydrolase (EC 3.1.1.3), encoded by V3C99_000186 or V3C99_000993 or V3C99_012787 or V3C99_014168 or V3C99_017615 or V3C99_017770. PMID 11812220, 15224187.
- 1-acylglycerol-LD-PS pool + H2O -> glycerol + H+ + fatty acid pool in the cytosol. 1-acylglycerol acylhydrolase (EC 3.1.1.23), encoded by V3C99_016068. PMID 15272052, 8526865, 889853, 9341166.
- 1,2-diacylglycerol-LD-SM pool + H2O -> 1-acylglycerol-LD-SM pool + H+ + fatty acid pool in the cytosol. 1,2-diacyl-sn-glycerol acylhydrolase (EC 3.1.1.3), encoded by V3C99_000186 or V3C99_000993 or V3C99_012787 or V3C99_014168 or V3C99_017615 or V3C99_017770. PMID 11812220, 15224187.
- 1-acylglycerol-LD-SM pool + H2O -> glycerol + H+ + fatty acid pool in the cytosol. 1-acylglycerol acylhydrolase (EC 3.1.1.23), encoded by V3C99_016068. PMID 15272052, 8526865, 889853, 9341166.
- 1,2-diacylglycerol-LD-TAG pool + ATP -> ADP + H+ + phosphatidate-LD-TAG pool in the cytosol. ATP:1,2-diacylglycerol 3-phosphotransferase (EC 2.7.1.107), encoded by V3C99_001484 or V3C99_007868 or V3C99_011050 or V3C99_017350 or V3C99_018886.
- 1,2-diacylglycerol-LD-TAG pool + acyl-CoA pool -> CoA + TAG-LD pool in the cytosol. acyl-CoA:1,2-diacyl-sn-glycerol O-acyltransferase (EC 2.3.1.20, 2.3.1.22), encoded by V3C99_004062. PMID 9789033.
- H2O + TAG-LD pool -> 1,2-diacylglycerol-LD-TAG pool + H+ + fatty acid pool in the cytosol. triacylglycerol acylhydrolase (EC 3.1.1.3), encoded by V3C99_000186 or V3C99_000993 or V3C99_012787 or V3C99_014168 or V3C99_017615 or V3C99_017770. PMID 11812220, 15224187.
- 1,2-diacylglycerol-LD-TAG pool + H2O -> 1-acylglycerol-LD-TG1 pool + H+ + fatty acid pool in the cytosol. 1,2-diacyl-sn-glycerol acylhydrolase (EC 3.1.1.3), encoded by V3C99_000186 or V3C99_000993 or V3C99_012787 or V3C99_014168 or V3C99_017615 or V3C99_017770. PMID 11812220, 15224187.
- 1-acylglycerol-LD-TG1 pool + H2O -> glycerol + H+ + fatty acid pool in the cytosol. 1-acylglycerol acylhydrolase (EC 3.1.1.23), encoded by V3C99_016068. PMID 15272052, 8526865, 889853, 9341166.

Genes: V3C99_016068, V3C99_017256, V3C99_000186, V3C99_000993, V3C99_012787, V3C99_014168, V3C99_017615, V3C99_017770, V3C99_003658, V3C99_001484, V3C99_007868, V3C99_011050, V3C99_017350, V3C99_018886, V3C99_004062

Subsystem: Acylglycerides metabolism